biotin-carboxyl carrier protein assembly

Organism: Fragaria vesca subsp. Vesca
Source: Fvesca_vescaCyc enzyme list, placed on PMN pathways by enzyme name (computationally predicted pathway/genome database)

Steps:
1. a [biotin carboxyl-carrier protein]-L-lysine + biotin + ATP => diphosphate + AMP + a [biotin carboxyl-carrier protein]-N6-biotinyl-L-lysine + H+ (EC 6.3.4.15; BIOTINLIG-RXN)
   enzyme: biotin-[acetyl-CoA-carboxylase] ligase, encoded by FvH4_2g26260, FvH4_5g31361, FvH4_5g31362
2. 2 [biotin carboxyl-carrier protein]-N6-biotinyl-L-lysine => a [biotin carboxyl-carrier-protein dimer]-N6-biotinyl-L-lysine (RXN-7101; spontaneous)
3. a [biotin carboxyl-carrier-protein dimer]-N6-biotinyl-L-lysine + hydrogen carbonate + ATP => phosphate + a [carboxyl-carrier protein dimer]-N6-carboxybiotinyl-L-lysine + ADP + H+ (EC 6.3.4.14; BIOTIN-CARBOXYL-RXN)
   enzyme: biotin carboxylase, encoded by FvH4_4g06120, FvH4_5g38000
   follows step 4
4. acetyl-CoA + a [carboxyl-carrier protein dimer]-N6-carboxybiotinyl-L-lysine => malonyl-CoA + a [biotin carboxyl-carrier-protein dimer]-N6-biotinyl-L-lysine (EC 2.1.3.15; RXN0-5055)
   no enzyme is linked to this step in the database

Genes (5): FvH4_2g26260, FvH4_5g31361, FvH4_5g31362, FvH4_4g06120, FvH4_5g38000

Identifier: PWY0-1264
Synonyms: BCCP assembly; [biotin-carboxyl carrier protein]
Pathway class: Generation of Precursor Metabolites and Energy
Linked pathways: acetyl-CoA -> pyruvate decarboxylation to acetyl CoA; malonyl-CoA -> fatty acid biosynthesis initiation I
Evidence in the reference record: experimental

Summary (from the reference record of this pathway):
General Background Biotin-dependent carboxylases constitute a group of enzymes with many common features in structure and mechanism. These enzymes have been identified in prokaryotic and eukaryotic organisms. Some members of this family include acetyl-CoA carboxylase, propionyl-CoA carboxylase, pyruvate decarboxylase and the Propionibacterium freudenreichii transcarboxylase [PMID 8366018]. These enzymes are involved in various metabolic reactions such as lipogenesis, gluconeogenesis, and amino acid metabolism. Another group of bioin-dependent enzymes are the decarboxylases mediating sodium transport [PMID 2896195] (for an example, see biotin-dependent malonate decarboxylase from Malonomonas rubra). The different biotin-dependent enzymes have different architectures in different organisms. For example, eukaryotic acetyl-CoA carboxylases contain three functional modules in one large polypeptide (biotin carboxylase/biotin-carboxyl-carrier protein/carboxyltransferase), eukaryotic propionyl-CoA-carboxylases and bifunctional acetyl/propionyl-CoA carboxylases of Mycobacteria are composed of a coupled biotin carboxylase/biotin-carboxyl-carrier protein polypeptide and separate carboxyltransferase proteins, while all the subunits of Escherichia coli acetyl-CoA carboxylase exist as single proteins [PMID 8102604, 7909542, 8772169]. About This Pathway The enzyme acetyl-CoA carboxylase is one of the key enzymes in the biosynthesis of fatty acids (see superpathway of fatty acid biosynthesis initiation (E. coli)). The Escherichia coli K-12 enzyme complex is composed of two catalytic units and one carrier protein, encoded by four different genes. The catalytic units are biotin carboxylase (BC), a homodimer encoded by the accC gene, and acetyl-CoA carboxylase (ACCT), an α2β2 tetramer, encoded by the accA and accD genes. The carrier protein is the biotin carboxyl carrier protein (BCCP), a homodimer encoded by the accB gene. The BCCP monomer is biotinylated by the enzyme biotin-[acetyl-CoA-carboxylase] ligase. Following dimerization of the biotinylated monomers, biotin carboxylase (BC) catalyzes the addition of CO2 to the carrier protein dimer, forming a carboxylated-biotinylated [BCCP dimer] (carboxy-BCCP). a carboxylated-biotinylated [BCCP dimer] in turn is the substrate for ACCT, which transfers the carboxy group to acetyl-CoA, resulting in the formation of malonyl-CoA and the regeneration of biotin carboxyl carrier protein (dimer). Both biotinylation and carboxylation of the carrier protein require ATP, while the last step, transfer of the carboxy group to acetyl-CoA, does not [PMID 15749055]. The pathway has been summarized by the EC reaction 6.4.1.2, as follows: ATP + acetyl-CoA + hydrogencarbonate → malonyl-CoA + ADP + phosphate + H+
